# Arginine biosynthesis - Ruania suaedae
KEGG pathway rsua00220
Organism: Ruania suaedae (Prokaryotes > Bacteria > Actinomycetota > Ruania)
Genes are placed on KEGG's reference pathway by orthology. The organism may not use every step.
Class: Metabolism > Amino acid metabolism

Ornithine biosynthesis, glutamate => ornithine (module M00028, complete in this genome)
Step 1: L-Glutamate => N-Acetyl-L-glutamate. Acetyl-CoA + L-Glutamate <=> CoA + N-Acetyl-L-glutamate (R00259, EC 2.3.1.1). Catalysed by amino-acid N-acetyltransferase: LQF12_13645; glutamate N-acetyltransferase / amino-acid N-acetyltransferase: argJ (LQF12_06790).
Step 2: N-Acetyl-L-glutamate => N-Acetyl-L-glutamate 5-phosphate. ATP + N-Acetyl-L-glutamate <=> ADP + N-Acetyl-L-glutamate 5-phosphate (R02649, EC 2.7.2.8). Catalysed by acetylglutamate kinase: argB (LQF12_06795).
Step 3: N-Acetyl-L-glutamate 5-phosphate => N-Acetyl-L-glutamate 5-semialdehyde. N-Acetyl-L-glutamate 5-semialdehyde + Orthophosphate + NADP+ <=> N-Acetyl-L-glutamate 5-phosphate + NADPH + H+ (R03443, EC 1.2.1.38). Catalysed by N-acetyl-gamma-glutamyl-phosphate reductase: argC (LQF12_06785).
Step 4: N-Acetyl-L-glutamate 5-semialdehyde => N-Acetylornithine. N-Acetylornithine + 2-Oxoglutarate <=> N-Acetyl-L-glutamate 5-semialdehyde + L-Glutamate (R02283, EC 2.6.1.11). Catalysed by acetylornithine/N-succinyldiaminopimelate aminotransferase: LQF12_06800.
Step 5: N-Acetylornithine <=> L-Ornithine. N-Acetylornithine + L-Glutamate <=> L-Ornithine + N-Acetyl-L-glutamate (R02282, EC 2.3.1.35). Catalysed by glutamate N-acetyltransferase / amino-acid N-acetyltransferase: argJ.

Arginine biosynthesis, ornithine => arginine (module M00844, complete in this genome)
Step 1: Carbamoyl phosphate + L-Ornithine => L-Citrulline. Carbamoyl phosphate + L-Ornithine <=> Orthophosphate + L-Citrulline (R01398, EC 2.1.3.3). Catalysed by ornithine carbamoyltransferase: argF (LQF12_06805).
Step 2: L-Citrulline + L-Aspartate => N-(L-Arginino)succinate. ATP + L-Citrulline + L-Aspartate <=> AMP + Diphosphate + N-(L-Arginino)succinate (R01954, EC 6.3.4.5). Catalysed by argininosuccinate synthase: argG (LQF12_06815).
Step 3: N-(L-Arginino)succinate => L-Arginine + Fumarate. N-(L-Arginino)succinate <=> Fumarate + L-Arginine (R01086, EC 4.3.2.1). Catalysed by argininosuccinate lyase: argH (LQF12_06820).

Ornithine-ammonia cycle (module M00978, partly present)
Step 1: Ammonia => L-Glutamine. ATP + L-Glutamate + Ammonia <=> ADP + Orthophosphate + L-Glutamine (R00253, EC 6.3.1.2). Catalysed by glutamine synthetase: glnA (LQF12_08995), glnA (LQF12_09025).
Step 2: L-Glutamine => Carbamoyl phosphate. 2 ATP + L-Glutamine + HCO3- + H2O <=> 2 ADP + Orthophosphate + L-Glutamate + Carbamoyl phosphate (R00575, EC 6.3.5.5). Catalysed by carbamoyl-phosphate synthase large subunit: carB (LQF12_08300); carbamoyl-phosphate synthase small subunit: carA (LQF12_08305).
Step 3: Carbamoyl phosphate => L-Citrulline. Reaction R01398 (argF), as in step 1 of module M00844.
Step 4: L-Citrulline => N-(L-Arginino)succinate. Reaction R01954 (argG), as in step 2 of module M00844.
Step 5: N-(L-Arginino)succinate => L-Arginine. Reaction R01086 (argH), as in step 3 of module M00844.
Step 6: L-Arginine => CO2 + Ammonia. Reaction R13308. No gene is listed for this step.

Further reactions
  L-Glutamate <=> Ammonia. L-Glutamate + NAD+ + H2O <=> 2-Oxoglutarate + Ammonia + NADH + H+ (R00243, EC 1.4.1.2, 1.4.1.3). Catalysed by glutamate dehydrogenase (NAD(P)+): LQF12_05450; glutamate dehydrogenase: LQF12_01300.
  L-Glutamate <=> Ammonia. L-Glutamate + NADP+ + H2O <=> 2-Oxoglutarate + Ammonia + NADPH + H+ (R00248, EC 1.4.1.3, 1.4.1.4). Catalysed by glutamate dehydrogenase (NAD(P)+): LQF12_05450; glutamate dehydrogenase (NADP+): gdhA (LQF12_07955).
  L-Arginine <=> L-Citrulline. L-Arginine + H2O <=> L-Citrulline + Ammonia (R00552, EC 3.5.3.6). Catalysed by arginine deiminase: LQF12_07515.
  L-Glutamine => Ammonia. L-Glutamine + H2O <=> L-Glutamate + Ammonia (R00256, EC 3.5.1.2, 6.3.5.5). Catalysed by carbamoyl-phosphate synthase large subunit: carB; carbamoyl-phosphate synthase small subunit: carA; phosphoribosylformylglycinamidine synthase subunit PurQ / glutaminase: purQ (LQF12_14470).

Compounds on the reference map, across all species
CO2; Ammonia; L-Glutamate; 2-Oxoglutarate; L-Aspartate; L-Arginine; L-Glutamine; L-Ornithine; Urea; Fumarate; Carbamoyl phosphate; HCO3-; L-Citrulline; N-Acetylornithine; N-Acetyl-L-glutamate; Urea-1-carboxylate; N-Acetyl-L-glutamate 5-semialdehyde; N-(L-Arginino)succinate; N-Acetyl-L-glutamate 5-phosphate; N-Acetyl-L-citrulline; LysW-L-glutamate; LysW-L-glutamyl 5-phosphate; LysW-L-glutamate 5-semialdehyde; LysW-L-ornithine

Modules complete in this genome
  Ornithine biosynthesis, glutamate => ornithine (M00028)
  Arginine biosynthesis, ornithine => arginine (M00844)

Related pathways
  Citrate cycle (TCA cycle); Pyrimidine metabolism; Alanine, aspartate and glutamate metabolism; Arginine and proline metabolism; D-Amino acid metabolism; Nitrogen metabolism
